MapMan bin: Secondary metabolism > phenolics > flavonoid biosynthesis > anthocyanidins
Species: Panicum hallii
Database: MapMan bin assignment (PLAZA 5.0)
Identifier: 9.2.2.10
Parent bin: Secondary metabolism > phenolics > flavonoid biosynthesis
Child terms with annotated genes: Secondary metabolism > phenolics > flavonoid biosynthesis > anthocyanidins > dihydroflavonol 4-reductase (1); Secondary metabolism > phenolics > flavonoid biosynthesis > anthocyanidins > anthocyanidin synthase (2)

Secondary metabolism > phenolics > flavonoid biosynthesis > anthocyanidins > dihydroflavonol 4-reductase (1):
Pahal.5G233300

Secondary metabolism > phenolics > flavonoid biosynthesis > anthocyanidins > anthocyanidin synthase (2):
Pahal.1G000500, Pahal.1G410800
